A KEGG organism pathway
Organism: Picrophilus oshimae (Prokaryotes > Archaea > Thermoplasmatota > Picrophilus)
Genes are placed on KEGG's reference pathway by orthology. The organism may not use every step.

Reactions
7-Methyl-3-oxo-6-octenoyl-CoA => 5-Methylhex-4-enoyl-CoA. 7-Methyl-3-oxo-6-octenoyl-CoA + CoA <=> 5-Methylhex-4-enoyl-CoA + Acetyl-CoA (R08091, EC 2.3.1.16). Catalysed by acetyl-CoA acyltransferase: PTO1023.
5-Methyl-3-oxo-4-hexenoyl-CoA => 3-Methylcrotonyl-CoA. 5-Methyl-3-oxo-4-hexenoyl-CoA + CoA <=> 3-Methylcrotonyl-CoA + Acetyl-CoA (R08095, EC 2.3.1.16). Catalysed by acetyl-CoA acyltransferase: PTO1023.

The pathway described above: Pinene, camphor and geraniol degradation - Picrophilus oshimae
KEGG pathway pto00907
Class: Metabolism > Metabolism of terpenoids and polyketides
